Pathway: Porphyrin metabolism - Anoxybacterium hadale
KEGG pathway ahad00860
Organism: Anoxybacterium hadale (Prokaryotes > Bacteria > Clostridia > Anoxybacterium)
Projected from a reference pathway through KEGG orthologs, so not all of it need apply to this organism.
Only part of this genome's gene assignments is listed here.
Class: Metabolism > Metabolism of cofactors and vitamins

[Cobalamin biosynthesis, aerobic, uroporphyrinogen III => precorrin 2 => cobyrinate a,c-diamide (module M00925, partly present)]
1) Uroporphyrinogen III => Precorrin 2. 2 S-Adenosyl-L-methionine + Uroporphyrinogen III <=> 2 S-Adenosyl-L-homocysteine + Precorrin 2 (R03194, EC 2.1.1.107). Catalysed by uroporphyrinogen III methyltransferase / synthase: cobA (FRZ06_09610).
2) Precorrin 2 => Precorrin 3A. S-Adenosyl-L-methionine + Precorrin 2 <=> S-Adenosyl-L-homocysteine + Precorrin 3A + H+ (R03948, EC 2.1.1.130). Catalysed by precorrin-2/cobalt-factor-2 C20-methyltransferase: cobI (FRZ06_09640).
3) Precorrin 3A => Precorrin 3B. Reaction R05217.
4) Precorrin 3B => Precorrin 4. S-Adenosyl-L-methionine + Precorrin 3B <=> S-Adenosyl-L-homocysteine + Precorrin 4 (R05180, EC 2.1.1.131). Catalysed by precorrin-3B C17-methyltransferase / cobalt-factor III methyltransferase: cobJ (FRZ06_09625).
5) Precorrin 4 => Precorrin 5. S-Adenosyl-L-methionine + Precorrin 4 <=> S-Adenosyl-L-homocysteine + Precorrin 5 (R05181, EC 2.1.1.133). Catalysed by precorrin-4/cobalt-precorrin-4 C11-methyltransferase: cobM (FRZ06_09635).
6) Precorrin 5 => Precorrin 6X. Reaction R05219.
7) Precorrin 6X => Precorrin 6Y. Precorrin 6Y + NADP+ <=> Precorrin 6X + NADPH + H+ (R05150, EC 1.3.1.54). Catalysed by precorrin-6A/cobalt-precorrin-6A reductase: cobK (FRZ06_09620).
8) Precorrin 6Y => Precorrin 8X. 2 S-Adenosyl-L-methionine + Precorrin 6Y <=> 2 S-Adenosyl-L-homocysteine + Precorrin 8X + CO2 (R05149, EC 2.1.1.132). Catalysed by precorrin-6B C5,15-methyltransferase / cobalt-precorrin-6B C5,C15-methyltransferase: cbiE (FRZ06_09565).
9) Precorrin 8X => Hydrogenobyrinate. Reaction R05177.
10) Hydrogenobyrinate => Hydrogenobyrinate a,c diamide. Reaction R05224.
11) Hydrogenobyrinate a,c diamide => Cob(II)yrinate a,c diamide. Reaction R05227.

[Siroheme biosynthesis, glutamyl-tRNA => siroheme (module M00846, partly present)]
1) L-Glutamyl-tRNA(Glu) => (S)-4-Amino-5-oxopentanoate. L-Glutamyl-tRNA(Glu) + NADPH + H+ <=> (S)-4-Amino-5-oxopentanoate + tRNA(Glu) + NADP+ (R04109, EC 1.2.1.70). Catalysed by glutamyl-tRNA reductase: hemA (FRZ06_09630).
2) (S)-4-Amino-5-oxopentanoate => 5-Aminolevulinate. Reaction R02272.
3) 5-Aminolevulinate => Porphobilinogen. 2 5-Aminolevulinate <=> Porphobilinogen + 2 H2O (R00036, EC 4.2.1.24). Catalysed by porphobilinogen synthase: hemB (FRZ06_09575).
4) Porphobilinogen => Hydroxymethylbilane. 4 Porphobilinogen + H2O <=> Hydroxymethylbilane + 4 Ammonia (R00084, EC 2.5.1.61). Catalysed by hydroxymethylbilane synthase: hemC (FRZ06_09615).
5) Hydroxymethylbilane => Uroporphyrinogen III. Hydroxymethylbilane <=> Uroporphyrinogen III + H2O (R03165, EC 4.2.1.75). Catalysed by uroporphyrinogen III methyltransferase / synthase: cobA.
6) Uroporphyrinogen III => Precorrin 2. Reaction R03194 (cobA), as in step 1 of module M00925.
7) Precorrin 2 => Sirohydrochlorin. Reaction R03947.
8) Sirohydrochlorin => Siroheme. Reaction R02864.

[Further reactions]
  Cobalt-sirohydrochlorin => Cobalt-factor III. Cobalt-sirohydrochlorin + S-Adenosyl-L-methionine <=> Cobalt-factor III + S-Adenosyl-L-homocysteine (R05808, EC 2.1.1.151). Catalysed by precorrin-2/cobalt-factor-2 C20-methyltransferase: cobI.
  Cobalt-factor III => Cobalt-precorrin 4. S-Adenosyl-L-methionine + Cobalt-factor III + Reduced acceptor <=> S-Adenosyl-L-homocysteine + Cobalt-precorrin 4 + Acceptor (R11580, EC 2.1.1.272). Catalysed by precorrin-3B C17-methyltransferase / cobalt-factor III methyltransferase: cobJ.
  Cobalt-precorrin 4 => Cobalt-precorrin 5A. Cobalt-precorrin 4 + S-Adenosyl-L-methionine <=> Cobalt-precorrin 5A + S-Adenosyl-L-homocysteine (R05810, EC 2.1.1.271). Catalysed by precorrin-4/cobalt-precorrin-4 C11-methyltransferase: cobM.
  Cobalt-precorrin 5B => Cobalt-precorrin 6. Cobalt-precorrin 5B + S-Adenosyl-L-methionine <=> Cobalt-precorrin 6 + S-Adenosyl-L-homocysteine (R07773, EC 2.1.1.195). Catalysed by cobalt-precorrin-5B (C1)-methyltransferase: cbiD (FRZ06_09645).
  Cobalt-precorrin 6 => Cobalt-dihydro-precorrin 6. Cobalt-precorrin 6 + NADH + H+ <=> Cobalt-dihydro-precorrin 6 + NAD+ (R05812, EC 1.3.1.106). Catalysed by precorrin-6A/cobalt-precorrin-6A reductase: cobK.
  Cobalt-dihydro-precorrin 6 => Cobalt-precorrin 7. Cobalt-dihydro-precorrin 6 + S-Adenosyl-L-methionine <=> Cobalt-precorrin 7 + S-Adenosyl-L-homocysteine + CO2 (R07774, EC 2.1.1.196). Catalysed by precorrin-6B C5,15-methyltransferase / cobalt-precorrin-6B C5,C15-methyltransferase: cbiE.
  Cobalt-precorrin 7 => Cobalt-precorrin 8. Cobalt-precorrin 7 + S-Adenosyl-L-methionine <=> Cobalt-precorrin 8 + S-Adenosyl-L-homocysteine (R07775, EC 2.1.1.289). Catalysed by precorrin-6B C5,15-methyltransferase / cobalt-precorrin-6B C5,C15-methyltransferase: cbiE.
  Adenosyl cobyrinate hexaamide => Adenosyl cobinamide. ATP + Adenosyl cobyrinate hexaamide + (R)-1-Aminopropan-2-ol <=> ADP + Orthophosphate + Adenosyl cobinamide (R07302, EC 6.3.1.10). Catalysed by adenosylcobinamide-phosphate synthase: cobD (FRZ06_09605).
  Adenosyl cobyrinate hexaamide => Adenosyl cobinamide phosphate. Adenosyl cobyrinate hexaamide + D-1-Aminopropan-2-ol O-phosphate + ATP <=> Adenosyl cobinamide phosphate + ADP + Orthophosphate (R06529, EC 6.3.1.10). Catalysed by adenosylcobinamide-phosphate synthase: cobD.
  Dimethylbenzimidazole => N1-(5-Phospho-alpha-D-ribosyl)-5,6-dimethylbenzimidazole. Nicotinate D-ribonucleotide + Dimethylbenzimidazole <=> Nicotinate + N1-(5-Phospho-alpha-D-ribosyl)-5,6-dimethylbenzimidazole + H+ (R04148, EC 2.4.2.21). Catalysed by nicotinate-nucleotide--dimethylbenzimidazole phosphoribosyltransferase: cobT (FRZ06_09555).

[Modules complete in this genome]
  Cobalamin biosynthesis, cobyrinate a,c-diamide => cobalamin (M00122)
